Potri.018G029500 targets
Populus trichocarpa, PlantRegMap

Method: promoter scan with the factor's binding motif, no further support

Genes with the motif in their promoter (734):
Potri.001G006200, Potri.001G008600, Potri.001G011700, Potri.001G025200, Potri.001G029100, Potri.001G034300, Potri.001G041600, Potri.001G042900, Potri.001G057300, Potri.001G070100, Potri.001G078800, Potri.001G079000, Potri.001G079900, Potri.001G084700, Potri.001G090900, Potri.001G092800, Potri.001G093300, Potri.001G098200, Potri.001G104500, Potri.001G105700, Potri.001G112700, Potri.001G115500, Potri.001G121700, Potri.001G138800, Potri.001G141300,
Potri.001G142200, Potri.001G146900, Potri.001G147500, Potri.001G150500, Potri.001G155900, Potri.001G161500, Potri.001G171600, Potri.001G180600, Potri.001G189600, Potri.001G198900, Potri.001G204200, Potri.001G205000, Potri.001G211200, Potri.001G213700, Potri.001G213800, Potri.001G220800, Potri.001G222600, Potri.001G231500, Potri.001G232100, Potri.001G234800, Potri.001G238100, Potri.001G238500, Potri.001G248100, Potri.001G249200, Potri.001G251900,
Potri.001G257500, Potri.001G259800, Potri.001G260900, Potri.001G281700, Potri.001G284400, Potri.001G284600, Potri.001G286600, Potri.001G288000, Potri.001G289500, Potri.001G291000, Potri.001G293100, Potri.001G296500, Potri.001G297400, Potri.001G298200, Potri.001G298300, Potri.001G310500, Potri.001G315800, Potri.001G316400, Potri.001G327000, Potri.001G329700, Potri.001G335800, Potri.001G337700, Potri.001G338400, Potri.001G339600, Potri.001G345800,
Potri.001G361500, Potri.001G363700, Potri.001G366400, Potri.001G368300, Potri.001G372200, Potri.001G374100, Potri.001G378900, Potri.001G380800, Potri.001G383600, Potri.001G390600, Potri.001G397300, Potri.001G398100, Potri.001G404600, Potri.001G405000, Potri.001G407400, Potri.001G407600, Potri.001G418800, Potri.001G418900, Potri.001G425100, Potri.001G452800, Potri.001G457000, Potri.001G469600, Potri.002G001700, Potri.002G002100, Potri.002G005400,
Potri.002G014400, Potri.002G017400, Potri.002G024000, Potri.002G032100, Potri.002G032600, Potri.002G047700, Potri.002G055100, Potri.002G062200, Potri.002G065500, Potri.002G067300, Potri.002G069700, Potri.002G071400, Potri.002G079300, Potri.002G082800, Potri.002G085400, Potri.002G088100, Potri.002G092900, Potri.002G100800, Potri.002G100900, Potri.002G106100, Potri.002G119500, Potri.002G127800, Potri.002G132100, Potri.002G135500, Potri.002G146800,
Potri.002G155400, Potri.002G160300, Potri.002G163500, Potri.002G165200, Potri.002G166300, Potri.002G168800, Potri.002G175300, Potri.002G178100, Potri.002G179800, Potri.002G182400, Potri.002G190300, Potri.002G191000, Potri.002G194100, Potri.002G197200, Potri.002G197900, Potri.002G198000, Potri.002G205500, Potri.002G206900, Potri.002G210700, Potri.002G211200, Potri.002G222800, Potri.002G226000, Potri.002G233700, Potri.002G238600, Potri.002G247900,
Potri.002G257100, Potri.003G005800, Potri.003G006200, Potri.003G008800, Potri.003G039300, Potri.003G054700, Potri.003G062500, Potri.003G063900, Potri.003G064000, Potri.003G075800, Potri.003G088900, Potri.003G093600, Potri.003G094800, Potri.003G108300, Potri.003G122900, Potri.003G123700, Potri.003G126900, Potri.003G129700, Potri.003G134200, Potri.003G136100, Potri.003G138000, Potri.003G141100, Potri.003G146000, Potri.003G152900, Potri.003G160500,
Potri.003G160700, Potri.003G161400, Potri.003G161900, Potri.003G163100, Potri.003G164300, Potri.003G166500, Potri.003G173200, Potri.003G178600, Potri.003G192100, Potri.003G193000, Potri.003G212100, Potri.004G004100, Potri.004G007300, Potri.004G021500, Potri.004G026800, Potri.004G041900, Potri.004G043400, Potri.004G050500, Potri.004G053500, Potri.004G075900, Potri.004G077100, Potri.004G088200, Potri.004G095300, Potri.004G118900, Potri.004G119900,
Potri.004G121800, Potri.004G146400, Potri.004G160400, Potri.004G163200, Potri.004G171600, Potri.004G172100, Potri.004G174700, Potri.004G176400, Potri.004G182800, Potri.004G189600, Potri.004G192500, Potri.004G194200, Potri.004G199200, Potri.004G204400, Potri.004G206800, Potri.004G217800, Potri.004G218800, Potri.004G232900, Potri.005G000100, Potri.005G000300, Potri.005G003000, Potri.005G020500, Potri.005G021800, Potri.005G023700, Potri.005G039600,
Potri.005G048800, Potri.005G049100, Potri.005G055400, Potri.005G055500, Potri.005G056000, Potri.005G063100, Potri.005G070800, Potri.005G075800, Potri.005G075900, Potri.005G081100, Potri.005G083900, Potri.005G084200, Potri.005G084600, Potri.005G085200, Potri.005G087400, Potri.005G091500, Potri.005G094900, Potri.005G095500, Potri.005G102200, Potri.005G103600, Potri.005G104400, Potri.005G109800, Potri.005G110800, Potri.005G117800, Potri.005G124700,
Potri.005G131800, Potri.005G152600, Potri.005G157400, Potri.005G172800, Potri.005G173000, Potri.005G173100, Potri.005G174100, Potri.005G175200, Potri.005G184700, Potri.005G186300, Potri.005G187000, Potri.005G187800, Potri.005G188100, Potri.005G193400, Potri.005G194600, Potri.005G198000, Potri.005G198900, Potri.005G201600, Potri.005G207300, Potri.005G208200, Potri.005G208400, Potri.005G214500, Potri.005G226700, Potri.005G229600, Potri.005G234700,
Potri.005G242500, Potri.005G251700, Potri.005G259100, Potri.006G014500, Potri.006G014600, Potri.006G015500, Potri.006G046800, Potri.006G057100, Potri.006G066000, Potri.006G066700, Potri.006G104000, Potri.006G107300, Potri.006G110500, Potri.006G111800, Potri.006G116400, Potri.006G118400, Potri.006G118600, Potri.006G125000, Potri.006G126300, Potri.006G127600, Potri.006G131800, Potri.006G131900, Potri.006G145800, Potri.006G155800, Potri.006G156900,
Potri.006G157200, Potri.006G157800, Potri.006G159400, Potri.006G164300, Potri.006G168100, Potri.006G168900, Potri.006G186200, Potri.006G187000, Potri.006G188200, Potri.006G191800, Potri.006G201000, Potri.006G205600, Potri.006G209500, Potri.006G209600, Potri.006G212600, Potri.006G214500, Potri.006G216000, Potri.006G216100, Potri.006G219900, Potri.006G220700, Potri.006G230500, Potri.006G231300, Potri.006G231400, Potri.006G238800, Potri.006G245700,
Potri.006G245900, Potri.006G248400, Potri.006G249200, Potri.006G252300, Potri.006G252400, Potri.006G257300, Potri.006G270200, Potri.006G275000, Potri.007G009100, Potri.007G014200, Potri.007G023500, Potri.007G027200, Potri.007G043400, Potri.007G048400, Potri.007G051900, Potri.007G056800, Potri.007G098000, Potri.007G099400, Potri.007G115100, Potri.007G117300, Potri.007G117400, Potri.007G117500, Potri.007G119400, Potri.007G138600, Potri.007G139600,
Potri.007G143200, Potri.007G143300, Potri.008G002400, Potri.008G018300, Potri.008G030100, Potri.008G035600, Potri.008G044700, Potri.008G046200, Potri.008G047500, Potri.008G058600, Potri.008G080800, Potri.008G087900, Potri.008G090000, Potri.008G092000, Potri.008G098000, Potri.008G098700, Potri.008G099700, Potri.008G103900, Potri.008G106300, Potri.008G109800, Potri.008G112200, Potri.008G138800, Potri.008G149200, Potri.008G150000, Potri.008G161400,
Potri.008G166200, Potri.008G167600, Potri.008G184400, Potri.008G191300, Potri.008G192200, Potri.008G204600, Potri.008G209700, Potri.008G213200, Potri.008G213600, Potri.008G220500, Potri.009G013600, Potri.009G021400, Potri.009G024600, Potri.009G034800, Potri.009G039200, Potri.009G041300, Potri.009G043600, Potri.009G064400, Potri.009G081500, Potri.009G082300, Potri.009G083700, Potri.009G085800, Potri.009G092900, Potri.009G096200, Potri.009G101900,
Potri.009G104100, Potri.009G118900, Potri.009G122100, Potri.009G129600, Potri.009G129700, Potri.009G131200, Potri.009G133300, Potri.009G133400, Potri.009G136700, Potri.009G139200, Potri.009G150200, Potri.009G155900, Potri.009G156500, Potri.009G161400, Potri.010G002400, Potri.010G003200, Potri.010G013500, Potri.010G022900, Potri.010G026800, Potri.010G042600, Potri.010G043400, Potri.010G045400, Potri.010G046400, Potri.010G047400, Potri.010G051000,
Potri.010G057300, Potri.010G059500, Potri.010G065800, Potri.010G068200, Potri.010G070200, Potri.010G075800, Potri.010G076500, Potri.010G077300, Potri.010G078800, Potri.010G091000, Potri.010G108500, Potri.010G109400, Potri.010G116600, Potri.010G125400, Potri.010G126100, Potri.010G131700, Potri.010G132200, Potri.010G134300, Potri.010G135400, Potri.010G137400, Potri.010G139100, Potri.010G163500, Potri.010G177500, Potri.010G177600, Potri.010G180600,
Potri.010G187600, Potri.010G199100, Potri.010G205700, Potri.010G211200, Potri.010G212400, Potri.010G214500, Potri.010G215200, Potri.010G217900, Potri.010G229800, Potri.010G235300, Potri.010G239000, Potri.010G254700, Potri.010G255000, Potri.011G004400, Potri.011G009600, Potri.011G011400, Potri.011G017000, Potri.011G049500, Potri.011G054100, Potri.011G055100, Potri.011G060500, Potri.011G066100, Potri.011G071500, Potri.011G072500, Potri.011G075200,
Potri.011G075300, Potri.011G085500, Potri.011G085700, Potri.011G088500, Potri.011G109300, Potri.011G110600, Potri.011G110900, Potri.011G112000, Potri.011G115700, Potri.011G116700, Potri.011G125800, Potri.011G140500, Potri.011G141200, Potri.011G144400, Potri.011G147700, Potri.011G158500, Potri.011G166800, Potri.011G168000, Potri.012G002400, Potri.012G008300, Potri.012G010100, Potri.012G010600, Potri.012G016400, Potri.012G017600, Potri.012G017800,
Potri.012G018100, Potri.012G020100, Potri.012G025200, Potri.012G025500, Potri.012G025600, Potri.012G026500, Potri.012G028200, Potri.012G032500, Potri.012G037100, Potri.012G041100, Potri.012G042300, Potri.012G047100, Potri.012G053700, Potri.012G057800, Potri.012G063500, Potri.012G064200, Potri.012G067100, Potri.012G077200, Potri.012G080800, Potri.012G083400, Potri.012G112400, Potri.012G119200, Potri.012G126100, Potri.012G136000, Potri.012G136100,
Potri.012G139600, Potri.012G140600, Potri.013G001600, Potri.013G013900, Potri.013G020400, Potri.013G021300, Potri.013G031000, Potri.013G043400, Potri.013G046900, Potri.013G056600, Potri.013G062900, Potri.013G079100, Potri.013G080300, Potri.013G080500, Potri.013G082800, Potri.013G097300, Potri.013G099800, Potri.013G100500, Potri.013G103800, Potri.013G105200, Potri.013G114800, Potri.013G115800, Potri.013G117700, Potri.013G121400, Potri.013G130800,
Potri.013G152400, Potri.013G159000, Potri.013G161000, Potri.013G161100, Potri.013G161400, Potri.014G000100, Potri.014G003500, Potri.014G005500, Potri.014G007000, Potri.014G007400, Potri.014G011000, Potri.014G017500, Potri.014G019500, Potri.014G025400, Potri.014G036700, Potri.014G047600, Potri.014G050200, Potri.014G056600, Potri.014G061700, Potri.014G069600, Potri.014G070100, Potri.014G079000, Potri.014G080000, Potri.014G080600, Potri.014G097300,
Potri.014G106000, Potri.014G111900, Potri.014G116000, Potri.014G129900, Potri.014G130300, Potri.014G132000, Potri.014G136100, Potri.014G156100, Potri.014G157700, Potri.014G158200, Potri.014G161300, Potri.014G163600, Potri.014G165100, Potri.014G167000, Potri.014G169400, Potri.014G170800, Potri.014G175100, Potri.014G178000, Potri.014G183700, Potri.014G187900, Potri.014G195500, Potri.014G197900, Potri.015G012200, Potri.015G014200, Potri.015G014700,
Potri.015G016400, Potri.015G017100, Potri.015G044200, Potri.015G047500, Potri.015G066700, Potri.015G067700, Potri.015G073200, Potri.015G074900, Potri.015G087900, Potri.015G093200, Potri.015G099500, Potri.015G101200, Potri.015G101300, Potri.015G104300, Potri.015G105900, Potri.015G110500, Potri.015G117200, Potri.015G121600, Potri.015G122600, Potri.015G126400, Potri.015G128600, Potri.015G131700, Potri.015G132800, Potri.015G141800, Potri.015G142700,
Potri.016G014000, Potri.016G017900, Potri.016G019800, Potri.016G023700, Potri.016G024200, Potri.016G026800, Potri.016G035600, Potri.016G052500, Potri.016G054900, Potri.016G056600, Potri.016G057100, Potri.016G063500, Potri.016G063600, Potri.016G064100, Potri.016G069100, Potri.016G072500, Potri.016G081500, Potri.016G091300, Potri.016G119400, Potri.016G120000, Potri.016G124600, Potri.016G125000, Potri.016G126100, Potri.016G128200, Potri.016G133400,
Potri.016G137900, Potri.016G139100, Potri.016G141900, Potri.017G002300, Potri.017G003400, Potri.017G007600, Potri.017G029100, Potri.017G031500, Potri.017G032200, Potri.017G033800, Potri.017G035200, Potri.017G036100, Potri.017G039200, Potri.017G049000, Potri.017G050000, Potri.017G056000, Potri.017G058100, Potri.017G060100, Potri.017G063000, Potri.017G063600, Potri.017G064100, Potri.017G068100, Potri.017G070300, Potri.017G084600, Potri.017G087700,
Potri.017G088500, Potri.017G099800, Potri.017G111400, Potri.017G111700, Potri.017G119600, Potri.017G119700, Potri.017G128700, Potri.017G129400, Potri.017G139000, Potri.017G144800, Potri.017G150100, Potri.018G011000, Potri.018G016000, Potri.018G019800, Potri.018G020700, Potri.018G033000, Potri.018G034200, Potri.018G041200, Potri.018G043800, Potri.018G074600, Potri.018G077700, Potri.018G087700, Potri.018G103400, Potri.018G105100, Potri.018G105200,
Potri.018G119600, Potri.018G122800, Potri.018G125800, Potri.018G127900, Potri.018G149100, Potri.018G151000, Potri.019G027000, Potri.019G050500, Potri.019G052500, Potri.019G058300, Potri.019G058400, Potri.019G063100, Potri.019G083800, Potri.019G100600, Potri.019G107300, Potri.019G113800, Potri.019G123600, Potri.019G125000, Potri.T035900, Potri.T036200, Potri.T055700, Potri.T058000, Potri.T065200, Potri.T096200, Potri.T101800,
Potri.T116900, Potri.T119200, Potri.T124200, Potri.T131600, Potri.T141600, Potri.T142000, Potri.T147500, Potri.T170400, Potri.T171000
